A KEGG organism pathway
Organism: Gallibacterium salpingitidis (Prokaryotes > Bacteria > other Gammaproteobacteria > Gallibacterium)
Genes are placed on KEGG's reference pathway by orthology. The organism may not use every step.

[Interactions and regulation (reference wiring, genes placed by orthology)]
* D-Ribose activates rbsB/NYR30_10725 [rbsB].
* Dipeptide activates NYR30_01875 [dppA]/NYR30_09840 [dppA].

[Genes]
* rbsB (NYR30_01065): ribose ABC transporter substrate-binding protein RbsB [K10439]
* NYR30_10725: substrate-binding domain-containing protein [K10439]
* NYR30_01875: ABC transporter substrate-binding protein [K12368]
* NYR30_09840: ABC transporter substrate-binding protein [K12368]

The pathway described above: Bacterial chemotaxis - Gallibacterium salpingitidis
KEGG pathway gss02030
Class: Cellular Processes > Cell motility

Chemotaxis is the process by which cells sense chemical gradients in their environment and then move towards more favorable conditions. In chemotaxis, events at the receptors control autophosphorylation of the CheA histidine kinase, and the phosphohistidine is the substrate for the response regulator CheY, which catalyzes the transfer of the phosphoryl group to a conserved aspartate. The resulting CheY-P can interact with the switch mechanism in the motor. This interaction causes a change in behavior, such as in direction or speed of rotation of flagella.
